# Terpenoid backbone biosynthesis - Actinomyces sp. Chiba101
KEGG pathway actc00900
Organism: Actinomyces sp. Chiba101 (Prokaryotes > Bacteria > Actinomycetota > Actinomyces)
Derived from the reference map by orthology, which does not show that the pathway is active here.
Class: Metabolism > Metabolism of terpenoids and polyketides

Terpenoids, also known as isoprenoids, are a large class of natural products consisting of isoprene (C5) units. There are two biosynthetic pathways, the mevalonate pathway and the non-mevalonate pathway or the MEP/DOXP pathway, for the terpenoid building blocks: isopentenyl diphosphate (IPP) and dimethylallyl diphosphate (DMAPP). The action of prenyltransferases then generates higher-order building blocks: geranyl diphosphate (GPP), farsenyl diphosphate (FPP), and geranylgeranyl diphosphate (GGPP), which are the precursors of monoterpenoids (C10), sesquiterpenoids (C15), and diterpenoids (C20), respectively. Condensation of these building blocks gives rise to the precursors of sterols (C30) and carotenoids (C40). The MEP/DOXP pathway is absent in higher animals and fungi, but in green plants the MEP/DOXP and mevalonate pathways co-exist in separate cellular compartments. The MEP/DOXP pathway, operating in the plastids, is responsible for the formation of essential oil monoterpenes and linalyl acetate, some sesquiterpenes, diterpenes, and carotenoids and phytol. The mevalonate pathway, operating in the cytosol, gives rise to triterpenes, sterols, and most sesquiterpenes.

C5 isoprenoid biosynthesis, non-mevalonate pathway (module M00096, partly present)
1) D-Glyceraldehyde 3-phosphate + Pyruvate <=> 1-Deoxy-D-xylulose 5-phosphate. Pyruvate + D-Glyceraldehyde 3-phosphate <=> 1-Deoxy-D-xylulose 5-phosphate + CO2 (R05636, EC 2.2.1.7). Catalysed by 1-deoxy-D-xylulose-5-phosphate synthase: CHIBA101_1385.
2) 1-Deoxy-D-xylulose 5-phosphate => 2-C-Methyl-D-erythritol 4-phosphate. 2-C-Methyl-D-erythritol 4-phosphate + NADP+ <=> 1-Deoxy-D-xylulose 5-phosphate + NADPH + H+ (R05688, EC 1.1.1.267). Catalysed by 1-deoxy-D-xylulose-5-phosphate reductoisomerase: CHIBA101_0938.
3) 2-C-Methyl-D-erythritol 4-phosphate => 4-(Cytidine 5'-diphospho)-2-C-methyl-D-erythritol. 2-C-Methyl-D-erythritol 4-phosphate + CTP <=> 4-(Cytidine 5'-diphospho)-2-C-methyl-D-erythritol + Diphosphate (R05633, EC 2.7.7.60). Catalysed by 2-C-methyl-D-erythritol 4-phosphate cytidylyltransferase: CHIBA101_0284.
4) 4-(Cytidine 5'-diphospho)-2-C-methyl-D-erythritol => 2-Phospho-4-(cytidine 5'-diphospho)-2-C-methyl-D-erythritol. 4-(Cytidine 5'-diphospho)-2-C-methyl-D-erythritol + ATP <=> 2-Phospho-4-(cytidine 5'-diphospho)-2-C-methyl-D-erythritol + ADP (R05634, EC 2.7.1.148). Catalysed by 4-diphosphocytidyl-2-C-methyl-D-erythritol kinase: CHIBA101_2178.
5) 2-Phospho-4-(cytidine 5'-diphospho)-2-C-methyl-D-erythritol => 2-C-Methyl-D-erythritol 2,4-cyclodiphosphate. 2-Phospho-4-(cytidine 5'-diphospho)-2-C-methyl-D-erythritol <=> 2-C-Methyl-D-erythritol 2,4-cyclodiphosphate + CMP (R05637, EC 4.6.1.12). Catalysed by 2-C-methyl-D-erythritol 2,4-cyclodiphosphate synthase: CHIBA101_2236.
6) 2-C-Methyl-D-erythritol 2,4-cyclodiphosphate => 1-Hydroxy-2-methyl-2-butenyl 4-diphosphate. 2-C-Methyl-D-erythritol 2,4-cyclodiphosphate + 2 Reduced ferredoxin <=> 1-Hydroxy-2-methyl-2-butenyl 4-diphosphate + H2O + 2 Oxidized ferredoxin (R08689, EC 1.17.7.1). Catalysed by (E)-4-hydroxy-3-methylbut-2-enyl-diphosphate synthase: CHIBA101_0940. Alternatively: 1-Hydroxy-2-methyl-2-butenyl 4-diphosphate + H2O + Oxidized flavodoxin <=> 2-C-Methyl-D-erythritol 2,4-cyclodiphosphate + Reduced flavodoxin (R10859, EC 1.17.7.3). Catalysed by (E)-4-hydroxy-3-methylbut-2-enyl-diphosphate synthase: CHIBA101_0940.
7) 1-Hydroxy-2-methyl-2-butenyl 4-diphosphate => Isopentenyl diphosphate. 1-Hydroxy-2-methyl-2-butenyl 4-diphosphate + 2 Reduced ferredoxin + 2 H+ <=> Isopentenyl diphosphate + 2 Oxidized ferredoxin + H2O (R05884, EC 1.17.7.4). Catalysed by 4-hydroxy-3-methylbut-2-en-1-yl diphosphate reductase: CHIBA101_2107.
8) Isopentenyl diphosphate <=> Dimethylallyl diphosphate. Reaction R01123. No gene is listed for this step.

C10-C20 isoprenoid biosynthesis, bacteria (module M00364, partly present)
1) Dimethylallyl diphosphate + Isopentenyl diphosphate => Geranyl diphosphate. Dimethylallyl diphosphate + Isopentenyl diphosphate <=> Diphosphate + Geranyl diphosphate (R01658, EC 2.5.1.1). Catalysed by geranylgeranyl diphosphate synthase, type I: CHIBA101_1096.
2) Geranyl diphosphate + Isopentenyl diphosphate => trans,trans-Farnesyl diphosphate. Geranyl diphosphate + Isopentenyl diphosphate <=> Diphosphate + trans,trans-Farnesyl diphosphate (R02003, EC 2.5.1.10). Catalysed by geranylgeranyl diphosphate synthase, type I: CHIBA101_1096.
3) trans,trans-Farnesyl diphosphate + Isopentenyl diphosphate => Geranylgeranyl diphosphate. trans,trans-Farnesyl diphosphate + Isopentenyl diphosphate <=> Diphosphate + Geranylgeranyl diphosphate (R02061, EC 2.5.1.29). Catalysed by geranylgeranyl diphosphate synthase, type I: CHIBA101_1096.

Further reactions
* Geranyl diphosphate + Isopentenyl diphosphate => 2-cis,6-trans-Farnesyl diphosphate. Geranyl diphosphate + Isopentenyl diphosphate <=> 2-cis,6-trans-Farnesyl diphosphate + Diphosphate (R08528, EC 2.5.1.68). Catalysed by short-chain Z-isoprenyl diphosphate synthase: CHIBA101_2112.
* 1-Hydroxy-2-methyl-2-butenyl 4-diphosphate => Dimethylallyl diphosphate. Dimethylallyl diphosphate + 2 Oxidized ferredoxin + H2O <=> 1-Hydroxy-2-methyl-2-butenyl 4-diphosphate + 2 Reduced ferredoxin + 2 H+ (R08210, EC 1.17.7.4). Catalysed by 4-hydroxy-3-methylbut-2-en-1-yl diphosphate reductase: CHIBA101_2107.
* trans,trans-Farnesyl diphosphate => di-trans,poly-cis-Undecaprenyl diphosphate. trans,trans-Farnesyl diphosphate + 8 Isopentenyl diphosphate <=> di-trans,poly-cis-Undecaprenyl diphosphate + 8 Diphosphate (R06447, EC 2.5.1.31). Catalysed by undecaprenyl diphosphate synthase: CHIBA101_1062.

Compounds on the reference map, across all species
Pyruvate; Acetyl-CoA; D-Glyceraldehyde 3-phosphate; Isopentenyl diphosphate; Dimethylallyl diphosphate; Acetoacetyl-CoA; Geranyl diphosphate; Geranylgeranyl diphosphate; (S)-3-Hydroxy-3-methylglutaryl-CoA; (R)-Mevalonate; trans,trans-Farnesyl diphosphate; (R)-5-Phosphomevalonate; (2E,6E)-Farnesol; (R)-5-Diphosphomevalonate; all-trans-Hexaprenyl diphosphate; cis-1,4-Polyisoprene; 2-trans,6-trans-Farnesal; all-trans-Nonaprenyl diphosphate; all-trans-Octaprenyl diphosphate; all-trans-Heptaprenyl diphosphate; Protein C-terminal S-farnesyl-L-cysteine; di-trans,poly-cis-Undecaprenyl diphosphate; Protein C-terminal S-farnesyl-L-cysteine methyl ester; Phytyl diphosphate; ditrans,polycis-Polyprenyl diphosphate; Polyprenol; 2-C-Methyl-D-erythritol 4-phosphate; 4-(Cytidine 5'-diphospho)-2-C-methyl-D-erythritol; 2-Phospho-4-(cytidine 5'-diphospho)-2-C-methyl-D-erythritol; 1-Deoxy-D-xylulose 5-phosphate; 2-C-Methyl-D-erythritol 2,4-cyclodiphosphate; 1-Hydroxy-2-methyl-2-butenyl 4-diphosphate; Isoprene; 2-cis,6-trans-Farnesyl diphosphate; all-trans-Decaprenyl diphosphate; trans,octacis-Decaprenyl diphosphate; Farnesylcysteine; 2-cis,6-cis-Farnesyl diphosphate; tritrans,heptacis-Undecaprenyl diphosphate; trans,polycis-Polyprenyl diphosphate; S-Farnesyl protein; trans,trans-Farnesyl phosphate; Isopentenyl phosphate; (R)-Mevalonate 3-phosphate; (R)-Mevalonate 3,5-bisphosphate; trans-Anhydromevalonate 5-phosphate

Related pathways
* Glycolysis / Gluconeogenesis; Ubiquinone and other terpenoid-quinone biosynthesis; Cysteine and methionine metabolism
